Organism: Paenibacillus borealis. Proteins placed by automatic annotation (unreviewed entries).

Sub-pathway: prephenate from chorismate
Step 1 of 1: chorismate mutase (EC 5.4.99.5). Genes: PBOR_23285 (A0A089LK46)
  chorismate = prephenate [RHEA:13897]

Pathway: prephenate biosynthesis (metabolic intermediate biosynthesis) in Paenibacillus borealis.
